Peptidoglycan biosynthesis in Acinetobacter equi

Class: Cell wall biogenesis. Proteins placed by automatic annotation (unreviewed entries).

Member: D-alanine--D-alanine ligase (EC 6.3.2.4). Genes: ddl (AOY20_05450, A0A0N7GXL2), ddl (AOY20_04745, A0A0N9V6Q3)
  2 D-alanine + ATP = D-alanyl-D-alanine + ADP + phosphate + H(+) [RHEA:11224]
Member: UDP-N-acetylmuramate dehydrogenase (EC 1.3.1.98). Genes: murB (AOY20_11665, A0A0N9VBE1)
  UDP-N-acetyl-alpha-D-muramate + NADP(+) = UDP-N-acetyl-3-O-(1-carboxyvinyl)-alpha-D-glucosamine + NADPH + H(+) [RHEA:12248]
Member: glutamate racemase (EC 5.1.1.3). Genes: murI (AOY20_02120, A0A0N9VYR7)
  L-glutamate = D-glutamate [RHEA:12813]
Member: UDP-N-acetylmuramoyl-L-alanine--D-glutamate ligase (EC 6.3.2.9). Genes: murD (AOY20_02945, A0A0N9V5R8)
  UDP-N-acetyl-alpha-D-muramoyl-L-alanine + D-glutamate + ATP = UDP-N-acetyl-alpha-D-muramoyl-L-alanyl-D-glutamate + ADP + phosphate + H(+) [RHEA:16429]
Member: UDP-N-acetylglucosamine 1-carboxyvinyltransferase (EC 2.5.1.7). Genes: murA (AOY20_01175, A0A0N9WA58)
  phosphoenolpyruvate + UDP-N-acetyl-alpha-D-glucosamine = UDP-N-acetyl-3-O-(1-carboxyvinyl)-alpha-D-glucosamine + phosphate [RHEA:18681]
Member: UDP-N-acetylmuramate--L-alanine ligase (EC 6.3.2.8). Genes: murC (AOY20_04740, A0A0N9W1J7)
  UDP-N-acetyl-alpha-D-muramate + L-alanine + ATP = UDP-N-acetyl-alpha-D-muramoyl-L-alanine + ADP + phosphate + H(+) [RHEA:23372]
Member: UDP-N-acetylmuramoyl-L-alanyl-D-glutamate--2,6-diaminopimelate ligase (EC 6.3.2.13). Genes: murE (AOY20_05215, A0A0N9W087)
  UDP-N-acetyl-alpha-D-muramoyl-L-alanyl-D-glutamate + meso-2,6-diaminopimelate + ATP = UDP-N-acetyl-alpha-D-muramoyl-L-alanyl-gamma-D-glutamyl-meso-2,6-diaminopimelate + ADP + phosphate + H(+) [RHEA:23676]
Member: peptidoglycan glycosyltransferase (EC 2.4.99.28). Genes: AOY20_05235 (A0A0N7GXK7), AOY20_10125 (A0A0N9V9B6), mrdB (AOY20_08985, A0A0N9VWR7), mtgA (AOY20_00045, A0A0N9VXK7), ftsW (AOY20_02940, A0A0N9W0N5), mrdB (AOY20_11910, A0A0N9W0T6)
  [GlcNAc-(1->4)-Mur2Ac(oyl-L-Ala-gamma-D-Glu-L-Lys-D-Ala-D-Ala)](n)-di-trans,octa-cis-undecaprenyl diphosphate + beta-D-GlcNAc-(1->4)-Mur2Ac(oyl-L-Ala-gamma-D-Glu-L-Lys-D-Ala-D-Ala)-di-trans,octa-cis-undecaprenyl diphosphate = [GlcNAc-(1->4)-Mur2Ac(oyl-L-Ala-gamma-D-Glu-L-Lys-D-Ala-D-Ala)](n+1)-di-trans,octa-cis-undecaprenyl diphosphate + di-trans,octa-cis-undecaprenyl diphosphate + H(+) [RHEA:23708]
Member: UDP-N-acetylmuramoyl-tripeptide--D-alanyl-D-alanine ligase (EC 6.3.2.10). Genes: murF (AOY20_05220, A0A0N9WCA0)
  D-alanyl-D-alanine + UDP-N-acetyl-alpha-D-muramoyl-L-alanyl-gamma-D-glutamyl-meso-2,6-diaminopimelate + ATP = UDP-N-acetyl-alpha-D-muramoyl-L-alanyl-gamma-D-glutamyl-meso-2,6-diaminopimeloyl-D-alanyl-D-alanine + ADP + phosphate + H(+) [RHEA:28374]
Member: phospho-N-acetylmuramoyl-pentapeptide-transferase (EC 2.7.8.13). Genes: mraY (AOY20_05225, A0A0N9VD00)
  UDP-N-acetyl-alpha-D-muramoyl-L-alanyl-gamma-D-glutamyl-meso-2,6-diaminopimeloyl-D-alanyl-D-alanine + di-trans,octa-cis-undecaprenyl phosphate = di-trans,octa-cis-undecaprenyl diphospho-N-acetyl-alpha-D-muramoyl-L-alanyl-D-glutamyl-meso-2,6-diaminopimeloyl-D-alanyl-D-alanine + UMP [RHEA:28386]
Member: undecaprenyldiphospho-muramoylpentapeptide beta-N-acetylglucosaminyltransferase (EC 2.4.1.227). Genes: murG (AOY20_04735, A0A0N9VCS9)
  di-trans,octa-cis-undecaprenyl diphospho-N-acetyl-alpha-D-muramoyl-L-alanyl-D-glutamyl-meso-2,6-diaminopimeloyl-D-alanyl-D-alanine + UDP-N-acetyl-alpha-D-glucosamine = di-trans,octa-cis-undecaprenyl diphospho-[N-acetyl-alpha-D-glucosaminyl-(1->4)]-N-acetyl-alpha-D-muramoyl-L-alanyl-D-glutamyl-meso-2,6-diaminopimeloyl-D-alanyl-D-alanine + UDP + H(+) [RHEA:31227]
Other members. Genes: murJ (AOY20_04315, A0A0N9V6G1), AOY20_06580 (A0A0N9VPD9), AOY20_07800 (A0A0N9VWD1), AOY20_07975 (A0A0N9VWE5), ftsI (AOY20_05210, A0A0N9W0B7), AOY20_08525 (A0A0N9W1S0), mrdA (AOY20_08320, A0A0N9W206)
